N(7)-methylguanine-tRNA biosynthesis in Brassica rapa

Class: tRNA modification. Proteins placed by automatic annotation (unreviewed entries).

Member: tRNA (guanine(46)-N(7))-methyltransferase (EC 2.1.1.33). Genes: Bra009797 (M4D000)
  guanosine(46) in tRNA + S-adenosyl-L-methionine = N(7)-methylguanosine(46) in tRNA + S-adenosyl-L-homocysteine [RHEA:42708]
Other members. Genes: Bra030519 (M4ENZ9), Bra032557 (M4EUS5), BRAPAZ1V2_A09P81050.2 (A0A3P5YU24), BRAPAZ1V2_A08P39920.2 (A0A8D9M6L5)
